Organism: Miscanthus sinensis
Source: MapMan bin assignment (PLAZA 5.0)

Genes assigned to this bin (2):
- Misin16G151500
- Misin17G159300

MapMan bin: Protein homeostasis > ubiquitin-proteasome system > N-degron pathways > Arg/N-degron pathway > N-terminal modification > arginyl-tRNA-protein transferase (ATE)
Identifier: 19.2.1.2.1.2
Parent bin: Protein homeostasis > ubiquitin-proteasome system > N-degron pathways > Arg/N-degron pathway > N-terminal modification
